Pathway: Carbon fixation in photosynthetic organisms - Pseudodesulfovibrio aespoeensis
KEGG pathway das00710
Organism: Pseudodesulfovibrio aespoeensis (Prokaryotes > Bacteria > Thermodesulfobacteriota > Pseudodesulfovibrio)
Genes are placed on KEGG's reference pathway by orthology. The organism may not use every step.
Class: Metabolism > Energy metabolism

[Reductive pentose phosphate cycle (Calvin cycle) (module M00165, complete in this genome)]
(1) CO2 + D-Ribulose 1,5-bisphosphate => 3-Phospho-D-glycerate. D-Ribulose 1,5-bisphosphate + CO2 + H2O <=> 2 3-Phospho-D-glycerate (R00024, EC 4.1.1.39). Catalysed by ribulose-bisphosphate carboxylase large chain: Daes_2544.
(2) 3-Phospho-D-glycerate => 3-Phospho-D-glyceroyl phosphate. ATP + 3-Phospho-D-glycerate <=> ADP + 3-Phospho-D-glyceroyl phosphate (R01512, EC 2.7.2.3). Catalysed by phosphoglycerate kinase: Daes_1558, Daes_2553.
(3) 3-Phospho-D-glyceroyl phosphate => D-Glyceraldehyde 3-phosphate. D-Glyceraldehyde 3-phosphate + Orthophosphate + NAD+ <=> 3-Phospho-D-glyceroyl phosphate + NADH + H+ (R01061, EC 1.2.1.12). Catalysed by glyceraldehyde 3-phosphate dehydrogenase (phosphorylating): Daes_1746, Daes_2549.
(4) D-Glyceraldehyde 3-phosphate <=> Glycerone phosphate (R01015, EC 5.3.1.1). Catalysed by triosephosphate isomerase (TIM): Daes_1557.
(5) D-Glyceraldehyde 3-phosphate + Glycerone phosphate => D-Fructose 1,6-bisphosphate. D-Fructose 1,6-bisphosphate <=> Glycerone phosphate + D-Glyceraldehyde 3-phosphate (R01068, EC 4.1.2.13). Catalysed by fructose-bisphosphate aldolase, class II: Daes_2551, Daes_2960; fructose-bisphosphate aldolase, class I: Daes_0207.
(6) D-Fructose 1,6-bisphosphate => D-Fructose 6-phosphate. D-Fructose 1,6-bisphosphate + H2O <=> D-Fructose 6-phosphate + Orthophosphate (R00762, EC 3.1.3.11). Catalysed by fructose-1,6-bisphosphatase II: Daes_2546, Daes_3139; fructose-1,6-bisphosphatase I: Daes_1826.
(7) D-Fructose 6-phosphate + D-Glyceraldehyde 3-phosphate <=> D-Erythrose 4-phosphate + D-Xylulose 5-phosphate (R01067, EC 2.2.1.1). Catalysed by transketolase: Daes_0076, Daes_0077, Daes_1972, Daes_1973, Daes_2554, Daes_3138.
(8) D-Erythrose 4-phosphate + Glycerone phosphate => Sedoheptulose 1,7-bisphosphate. Sedoheptulose 1,7-bisphosphate <=> Glycerone phosphate + D-Erythrose 4-phosphate (R01829, EC 4.1.2.13). Catalysed by fructose-bisphosphate aldolase, class II: Daes_2551, Daes_2960; fructose-bisphosphate aldolase, class I: Daes_0207.
(9) From the product of step 7: D-Erythrose 4-phosphate + D-Fructose 6-phosphate => Sedoheptulose 7-phosphate + D-Glyceraldehyde 3-phosphate. Sedoheptulose 7-phosphate + D-Glyceraldehyde 3-phosphate <=> D-Erythrose 4-phosphate + D-Fructose 6-phosphate (R08575, EC 2.2.1.2). Catalysed by transaldolase: Daes_3013.
(10) From the product of step 8: Sedoheptulose 1,7-bisphosphate => Sedoheptulose 7-phosphate. Reaction R01845. No gene is listed for this step.
(11) Sedoheptulose 7-phosphate + D-Glyceraldehyde 3-phosphate <=> D-Ribose 5-phosphate + D-Xylulose 5-phosphate (R01641, EC 2.2.1.1). Catalysed by transketolase: Daes_0076, Daes_0077, Daes_1972, Daes_1973, Daes_2554, Daes_3138.
(12) D-Ribose 5-phosphate <=> D-Ribulose 5-phosphate (R01056, EC 5.3.1.6). Catalysed by ribose 5-phosphate isomerase B: Daes_3137.
(13) From the product of step 11: D-Xylulose 5-phosphate => D-Ribulose 5-phosphate. D-Ribulose 5-phosphate <=> D-Xylulose 5-phosphate (R01529, EC 5.1.3.1). Catalysed by ribulose-phosphate 3-epimerase: Daes_2209, Daes_2550.
(14) D-Ribulose 5-phosphate => D-Ribulose 1,5-bisphosphate. ATP + D-Ribulose 5-phosphate <=> ADP + D-Ribulose 1,5-bisphosphate (R01523, EC 2.7.1.19). Catalysed by phosphoribulokinase: Daes_2545.

[Further reactions]
- (S)-Malate <=> Pyruvate + CO2. (S)-Malate + NADP+ <=> Pyruvate + CO2 + NADPH + H+ (R00216, EC 1.1.1.40). Catalysed by malate dehydrogenase (oxaloacetate-decarboxylating)(NADP+): Daes_2995.

[Modules complete in this genome]
- Reductive pentose phosphate cycle (Calvin cycle) (M00165)
